L-valine biosynthesis in Mesoflavibacter zeaxanthinifaciens subsp. sabulilitoris

Class: Amino-acid biosynthesis. Proteins placed by automatic annotation (unreviewed entries).

Sub-pathway: L-valine from pyruvate
Step 1 of 4: acetolactate synthase (EC 2.2.1.6). Genes: ilvN (C7H61_11945, A0A2T1N7R3), ilvB (C7H61_11940, A0A2T1N7T7)
  2 pyruvate + H(+) = (2S)-2-acetolactate + CO2 [RHEA:25249]
Step 2 of 4: ketol-acid reductoisomerase (NADP(+)) (EC 1.1.1.86); ketol-acid reductoisomerase [NAD(P)(+)] (EC 1.1.1.383). Genes: ilvC (C7H61_11950, A0A2T1N7R6)
  (2R)-2,3-dihydroxy-3-methylbutanoate + NADP(+) = (2S)-2-acetolactate + NADPH + H(+) [RHEA:22068]
  (2R,3R)-2,3-dihydroxy-3-methylpentanoate + NADP(+) = (S)-2-ethyl-2-hydroxy-3-oxobutanoate + NADPH + H(+) [RHEA:13493]
Step 3 of 4: dihydroxy-acid dehydratase (EC 4.2.1.9). Genes: ilvD (C7H61_11935, A0A2T1N7X6)
  (2R)-2,3-dihydroxy-3-methylbutanoate = 3-methyl-2-oxobutanoate + H2O [RHEA:24809]
  (2R,3R)-2,3-dihydroxy-3-methylpentanoate = (S)-3-methyl-2-oxopentanoate + H2O [RHEA:27694]
Step 4 of 4: branched-chain-amino-acid transaminase (EC 2.6.1.42). Genes: C7H61_09565 (A0A2T1NAR9)
  L-leucine + 2-oxoglutarate = 4-methyl-2-oxopentanoate + L-glutamate [RHEA:18321]
  L-isoleucine + 2-oxoglutarate = (S)-3-methyl-2-oxopentanoate + L-glutamate [RHEA:24801]
  L-valine + 2-oxoglutarate = 3-methyl-2-oxobutanoate + L-glutamate [RHEA:24813]
